Organism: Polymorphum gilvum SL003B-26A1. Proteins placed by automatic annotation (unreviewed entries).

Other members. Genes: acpP (SL003B_2403, F2J1M7)

Pathway: KDO(2)-lipid A biosynthesis (glycolipid biosynthesis) in Polymorphum gilvum SL003B-26A1.
